phenylpropanoid biosynthesis

Organism: Miscanthus sinensis
Source: MsinensisCyc enzyme list, placed on PMN pathways by enzyme name (computationally predicted pathway/genome database)

Steps:
1. 4-coumarate + coenzyme A + ATP => (E)-4-coumaroyl-CoA + AMP + diphosphate (EC 6.2.1.12; 4-COUMARATE--COA-LIGASE-RXN)
   enzyme: 4-coumarate--CoA ligase, encoded by Misin16G076200, Misin07G453100, Misin18G213400, Misin07G060400, Misin07G295100, Misin08G063400, Misin07G148000, Misin05G064700, Misin02G182100, Misin08G249100, Misin19G193400, Misin01G478800, Misin01G445800, Misin04G012400, Misin01G496500, Misin01G169000, Misin03G029600, Misin02G472000, Misin13G069900, Misin13G069700, Misin13G122800, Misin13G069800, Misin13G070000, Misin06G036200, MisinT227400
2. L-quinate + (E)-4-coumaroyl-CoA => trans-5-O-(4-coumaroyl)-D-quinate + coenzyme A (EC 2.3.1.133; RXN-2601)
   enzyme: hydroxycinnamoyl-CoA quinate hydroxycinnamoyltransferase, encoded by Misin19G038600, Misin13G118600
3. H+ + trans-5-O-(4-coumaroyl)-D-quinate + dioxygen + NADPH => chlorogenate + H2O + NADP+ (EC 1.14.13.36; 1.14.13.36-RXN)
   enzyme: trans-5-O-(4-coumaroyl)-D-quinate,NADPH:oxygen oxidoreductase (3-hydroxylating), encoded by Misin16G184900, Misin06G294300, Misin02G222800, Misin19G191100, Misin04G391100, Misin01G230900, MisinT290600, Misin14G150700, Misin17G185200
4. chlorogenate + coenzyme A <=> (E)-caffeoyl-CoA + L-quinate (EC 2.3.1; RXN-2622)
   no enzyme is linked to this step in the database
5. shikimate + (E)-4-coumaroyl-CoA => 4-coumaroylshikimate + coenzyme A (EC 2.3.1.133; 2.3.1.133-RXN)
   enzyme: shikimate O-hydroxycinnamoyltransferase, encoded by Misin11G131400, Misin08G197400, Misin12G138400, Misin15G136000, Misin05G079000, Misin15G048200, Misin08G291300, Misin19G064800, Misin19G197700, Misin04G186100, Misin19G005200, Misin04G098500, Misin19G005100, MisinT128800, Misin01G320000, Misin13G005500, Misin13G104100, Misin14G132700, Misin06G402400, Misin06G075500, Misin18G070800, Misin11G185400, Misin07G271100, Misin07G405600, Misin06G087900
   follows step 1
6. 4-coumaroylshikimate + NADPH + dioxygen + H+ => 5-O-caffeoylshikimate + NADP+ + H2O (EC 1.14.13.36; RXN-2581)
   enzyme: p-coumaroyl ester 3'-hydroxylase, encoded by Misin16G184900, Misin06G294300, Misin02G222800, Misin05G059400, Misin01G230900, MisinT290600, Misin14G150700, Misin03G001500, Misin03G298100, Misin17G185200
7. 5-O-caffeoylshikimate + coenzyme A => (E)-caffeoyl-CoA + shikimate (EC 2.3.1; RXN-2621)
   enzyme: caffeoyl-CoA:shikimate O-(hydroxycinnamoyl)transferase, encoded by MisinT021800, MisinT047300, Misin05G334800, Misin07G523200, Misin12G191300, Misin02G220700, Misin13G006400
8. S-adenosyl-L-methionine + (E)-caffeoyl-CoA => H+ + feruloyl-CoA + S-adenosyl-L-homocysteine (EC 2.1.1.104; CAFFEOYL-COA-O-METHYLTRANSFERASE-RXN)
   enzyme: caffeoyl-CoA O-methyltransferase, encoded by Misin07G220700, Misin04G224100, Misin19G056400, Misin19G106500, Misin10G114300, Misin10G114400, Misin10G114500, Misin13G192000, Misin13G025600, Misin13G192200, MisinT354700, MisinT392600, Misin07G169800, Misin18G055800, Misin07G220800, Misin07G222200
   follows step 4
9. H+ + feruloyl-CoA + NADPH => coniferaldehyde + NADP+ + coenzyme A (EC 1.2.1.44; RXN-1106)
   enzyme: Cinnamoyl-CoA reductase, encoded by Misin06G213500, Misin18G195500, Misin06G309700, Misin07G130600, Misin18G195700, Misin07G134200, Misin02G260800, Misin06G098300, Misin07G537500, Misin07G063100, MisinT389000, Misin07G536700, Misin08G320600, MisinT181400, Misin05G313000, Misin05G133000, Misin05G115800, Misin08G320800, Misin08G060400, Misin06G309600, Misin05G313100, Misin02G009800, Misin05G239400, Misin02G009900, Misin19G189000, Misin01G029800, Misin19G188900, Misin05G313200, Misin01G267200, Misin04G231500, Misin01G186800, Misin13G118000, Misin17G253800, Misin03G124400, Misin09G143100, Misin18G194400, Misin18G194500, Misin07G299100, Misin18G194000, Misin16G246800
   enzyme: cinnamoyl-CoA reductase, encoded by Misin04G231300, Misin03G210900, Misin02G471300, Misin03G210800, Misin18G195600, Misin18G194700
10. H+ + coniferaldehyde + NADPH + dioxygen => 5-hydroxy-coniferaldehyde + NADP+ + H2O (EC 1.14.13; RXN-1142)
   enzyme: coniferyl aldehyde 5-hydroxylase, encoded by Misin02G177100, Misin03G018400, Misin04G042100, Misin10G068700, Misin01G179200, Misin10G067000, Misin03G018600
11. S-adenosyl-L-methionine + 5-hydroxy-coniferaldehyde => H+ + S-adenosyl-L-homocysteine + sinapaldehyde (EC 2.1.1.68; RXN-1143)
   no enzyme is linked to this step in the database
12. sinapaldehyde + NADPH + H+ => sinapyl alcohol + NADP+ (EC 1.1.1.195; RXN-1125)
   enzyme: Cinnamyl-alcohol dehydrogenase, encoded by Misin11G208100, Misin08G069000, Misin12G012200, Misin07G138300, Misin15G118400, Misin12G012300, Misin08G068700, MisinT222500, Misin08G123100, Misin12G208900, Misin04G231400, Misin04G179900, Misin04G179800, Misin03G175400, Misin03G175600, Misin13G051600, Misin14G092300, Misin17G261200, Misin18G194300, Misin07G160000, Misin11G013900, Misin07G068900
13. coniferaldehyde + NADPH + H+ => coniferyl alcohol + NADP+ (EC 1.1.1.195, 1.1.1.194; RXN-2602)
   enzyme: Cinnamyl-alcohol dehydrogenase, encoded by Misin11G208100, Misin08G069000, Misin12G012200, Misin07G138300, Misin15G118400, Misin12G012300, Misin08G068700, MisinT222500, Misin08G123100, Misin12G208900, Misin04G231400, Misin04G179900, Misin04G179800, Misin03G175400, Misin03G175600, Misin13G051600, Misin14G092300, Misin17G261200, Misin18G194300, Misin07G160000, Misin11G013900, Misin07G068900
   follows step 9
14. (E)-4-coumaroyl-CoA + NADPH + H+ => 4-coumaraldehyde + NADP+ + coenzyme A (EC 1.2.1.44; RXN-1101)
   enzyme: coumaroyl coenzyme A reductase, encoded by Misin18G195400, Misin19G075700, Misin04G231000, Misin04G231100, Misin02G471300, Misin03G210600, Misin03G210500, Misin03G211100, Misin18G071300
   follows step 1
15. 4-coumaraldehyde + NADPH + H+ => 4-coumaryl alcohol + NADP+ (EC 1.1.1.195; RXN-1102)
   enzyme: Cinnamyl-alcohol dehydrogenase, encoded by Misin11G208100, Misin08G069000, Misin12G012200, Misin07G138300, Misin15G118400, Misin12G012300, Misin08G068700, MisinT222500, Misin08G123100, Misin12G208900, Misin04G231400, Misin04G179900, Misin04G179800, Misin03G175400, Misin03G175600, Misin13G051600, Misin14G092300, Misin17G261200, Misin18G194300, Misin07G160000, Misin11G013900, Misin07G068900

Genes (170): Misin16G076200, Misin07G453100, Misin18G213400, Misin07G060400, Misin07G295100, Misin08G063400, Misin07G148000, Misin05G064700, Misin02G182100, Misin08G249100, Misin19G193400, Misin01G478800, Misin01G445800, Misin04G012400, Misin01G496500, Misin01G169000, Misin03G029600, Misin02G472000, Misin13G069900, Misin13G069700, Misin13G122800, Misin13G069800, Misin13G070000, Misin06G036200, MisinT227400, Misin19G038600, Misin13G118600, Misin16G184900, Misin06G294300, Misin02G222800, Misin19G191100, Misin04G391100, Misin01G230900, MisinT290600, Misin14G150700, Misin17G185200, Misin11G131400, Misin08G197400, Misin12G138400, Misin15G136000, Misin05G079000, Misin15G048200, Misin08G291300, Misin19G064800, Misin19G197700, Misin04G186100, Misin19G005200, Misin04G098500, Misin19G005100, MisinT128800, Misin01G320000, Misin13G005500, Misin13G104100, Misin14G132700, Misin06G402400, Misin06G075500, Misin18G070800, Misin11G185400, Misin07G271100, Misin07G405600, Misin06G087900, Misin05G059400, Misin03G001500, Misin03G298100, MisinT021800, MisinT047300, Misin05G334800, Misin07G523200, Misin12G191300, Misin02G220700, Misin13G006400, Misin07G220700, Misin04G224100, Misin19G056400, Misin19G106500, Misin10G114300, Misin10G114400, Misin10G114500, Misin13G192000, Misin13G025600, Misin13G192200, MisinT354700, MisinT392600, Misin07G169800, Misin18G055800, Misin07G220800, Misin07G222200, Misin06G213500, Misin18G195500, Misin06G309700, Misin07G130600, Misin18G195700, Misin07G134200, Misin02G260800, Misin06G098300, Misin07G537500, Misin07G063100, MisinT389000, Misin07G536700, Misin08G320600, MisinT181400, Misin05G313000, Misin05G133000, Misin05G115800, Misin08G320800, Misin08G060400, Misin06G309600, Misin05G313100, Misin02G009800, Misin05G239400, Misin02G009900, Misin19G189000, Misin04G231300, Misin01G029800, Misin19G188900, Misin03G210900, Misin05G313200, Misin01G267200, Misin02G471300, Misin04G231500, Misin01G186800, Misin13G118000, Misin03G210800, Misin17G253800, Misin03G124400, Misin09G143100, Misin18G194400, Misin18G194500, Misin07G299100, Misin18G195600, Misin18G194700, Misin18G194000, Misin16G246800, Misin02G177100, Misin03G018400, Misin04G042100, Misin10G068700, Misin01G179200, Misin10G067000, Misin03G018600, Misin11G208100, Misin08G069000, Misin12G012200, Misin07G138300, Misin15G118400, Misin12G012300, Misin08G068700, MisinT222500, Misin08G123100, Misin12G208900, Misin04G231400, Misin04G179900, Misin04G179800, Misin03G175400, Misin03G175600, Misin13G051600, Misin14G092300, Misin17G261200, Misin18G194300, Misin07G160000, Misin11G013900, Misin07G068900, Misin18G195400, Misin19G075700, Misin04G231000, Misin04G231100, Misin03G210600, Misin03G210500, Misin03G211100, Misin18G071300

Identifier: PWY-361
Synonyms: monolignol biosynthesis; monolignols biosynthesis; lignin biosynthesis
Pathway class: Lignin Biosynthesis; Secondary Cell Wall
Linked pathways: NADPH -> (S)-malate + NADP+ => pyruvate + CO2 + NADPH; sinapaldehyde -> ferulate and sinapate biosynthesis; coniferaldehyde -> monolignol glucosides biosynthesis -> ferulate and sinapate biosynthesis; 4-coumarate -> phenylpropanoid biosynthesis, initial reactions
Evidence in the reference record: experimental
References: PMID 14503002, 11960740

Summary (from the reference record of this pathway):
Lignin is a three dimensional polymer of phenylpropanoid alcohols (monolignols). Lignin is always associated with cell wall cellulose and hemicellulose, and provides mechanical rigidity to plant-supporting and plant-conducting tissues. There are three monolignols, p-coumaryl alcohol, coniferyl alcohol, and sinapyl alcohol. The relative amounts of these monolignols found in lignin show plant specificity. Gymnosperm lignins contain mainly coniferyl alcohol, angiosperm lignins contain both coniferyl alcohol and sinapyl alcohol, whereas all three types of monolignols are found within lignins of grasses. The transport of monolignols to the cell wall and their lignification to lignin is poorly understood. These events possibly involve glucosylation. Lignification is possibly catalyzed by peroxidase. In the past decade, the lignin biosynthesis pathway has been redrawn several times based on new genetic and biochemical evidences. The pathway depicted here only illustrates the major routes to lignin monomers.
